# Sphingolipid metabolism - Treponema putidum
KEGG pathway tpk00600
Organism: Treponema putidum (Prokaryotes > Bacteria > Spirochaetota > Treponema)
Projected from a reference pathway through KEGG orthologs, so not all of it need apply to this organism.
Class: Metabolism > Lipid metabolism

Reactions
- Digalactosylceramide => Galactosylceramide. Digalactosylceramide + H2O <=> Galactosylceramide + D-Galactose (R04019, EC 3.2.1.22). Catalysed by alpha-galactosidase: JO40_12170.
- alpha-D-Galactosyl-(1->4)-beta-D-galactosyl-(1->4)-beta-D-glucosyl-(1<->1)-ceramide => Lactosylceramide. alpha-D-Galactosyl-(1->4)-beta-D-galactosyl-(1->4)-beta-D-glucosyl-(1<->1)-ceramide + H2O <=> D-Galactose + Lactosylceramide (R03618, EC 3.2.1.22). Catalysed by alpha-galactosidase: JO40_12170.
